3',5'-cyclic AMP degradation in Gambusia affinis

Class: Purine metabolism. Proteins placed by automatic annotation (unreviewed entries).

Sub-pathway: AMP from 3',5'-cyclic AMP
Step 1 of 1: 3',5'-cyclic-AMP phosphodiesterase (EC 3.1.4.53). Genes: CCH79_00016994 (A0A315URG4), CCH79_00008933 (A0A315UW53), CCH79_00008183 (A0A315V727), CCH79_00009378 (A0A315VCP6), CCH79_00011330 (A0A315VEC1), CCH79_00009436 (A0A315VEH6), CCH79_00009437 (A0A315VG59), CCH79_00013913 (A0A315VVE2)
  3',5'-cyclic AMP + H2O = AMP + H(+) [RHEA:25277]
